RNA biosynthesis > transcriptional regulation > transcription factor (TIFY)
Hordeum vulgare, MapMan bin assignment (PLAZA 5.0)

Identifier: 15.5.43
Parent bin: RNA biosynthesis > transcriptional regulation

Genes assigned to this bin (12):
Horvu_MOREX_2H01G210000, Horvu_MOREX_2H01G697700, Horvu_MOREX_4H01G447300, Horvu_MOREX_4H01G447400, Horvu_MOREX_4H01G524900, Horvu_MOREX_5H01G346600, Horvu_MOREX_5H01G357000, Horvu_MOREX_5H01G606700, Horvu_MOREX_7H01G235600, Horvu_MOREX_7H01G235700, Horvu_MOREX_7H01G235800, Horvu_MOREX_7H01G235900
